Dimethylallyl diphosphate biosynthesis in Exophiala spinifera

Class: Isoprenoid biosynthesis. Proteins placed by automatic annotation (unreviewed entries).

Sub-pathway: dimethylallyl diphosphate from isopentenyl diphosphate
Step 1 of 1: isopentenyl-diphosphate Delta-isomerase (EC 5.3.3.2). Genes: PV08_02078 (A0A0D2BR75)
  isopentenyl diphosphate = dimethylallyl diphosphate [RHEA:23284]
